Heme biosynthesis in Desulfocurvibacter africanus sub africanus Walvis Bay

Genome GCF_000212675.2 (Thermodesulfobacteriota); 9 of 14 orthologous groups present.

- GlnS, Glutamyl-tRNA synthetase (COG0008; EC 6.1.1.17): DESAF_RS00235 (WP_014258289.1, 563 aa), DESAF_RS06020 (WP_014259347.1, 323 aa), DESAF_RS11885 (WP_014260396.1, 462 aa)
  tRNA(Glu) + L-glutamate + ATP = L-glutamyl-tRNA(Glu) + AMP + diphosphate
- HemA, Glutamyl-tRNA reductase (COG0373; EC 1.2.1.70): DESAF_RS14785 (WP_014260916.1, 450 aa)
  (S)-4-amino-5-oxopentanoate + tRNA(Glu) + NADP(+) = L-glutamyl-tRNA(Glu) + NADPH + H(+)
- HemL, Glutamate-1-semialdehyde aminotransferase (COG0001; EC 5.4.3.8): DESAF_RS08875 (WP_014259872.1, 423 aa)
  (S)-4-amino-5-oxopentanoate = 5-aminolevulinate
- HemB, Delta-aminolevulinic acid dehydratase (porphobilinogen synthase) (COG0113; EC 4.2.1.24): DESAF_RS13205 (WP_014260653.1, 323 aa)
  2 5-aminolevulinate = porphobilinogen + 2 H2O + H(+)
- HemC, Porphobilinogen deaminase (COG0181; EC 2.5.1.61): DESAF_RS03165 (WP_014258827.1, 316 aa)
  4 porphobilinogen + H2O = hydroxymethylbilane + 4 NH4(+)
- HemD, Uroporphyrinogen-III synthase (COG1587; EC 4.2.1.75): DESAF_RS05050 (WP_014259174.1, 507 aa)
  hydroxymethylbilane = uroporphyrinogen III + H2O
- HemN, Coproporphyrinogen III oxidase, SAM-dependent (COG0635; EC 1.3.98.3): DESAF_RS02305 (WP_014258664.1, 464 aa)
  coproporphyrinogen III + 2 S-adenosyl-L-methionine = protoporphyrinogen IX + 2 5'-deoxyadenosine + 2 L-methionine + 2 CO2
- FldA, Protoporphyrinogen IX dehydrogenase (menaquionone) (COG0716; EC 1.3.5.3): DESAF_RS01560 (WP_014258524.1, 149 aa), DESAF_RS17405 (WP_014261372.1, 266 aa)
  protoporphyrinogen IX + 3 a quinone = protoporphyrin IX + 3 a quinol
- CysG2, Siroheme synthase (precorrin-2 oxidase/ferrochelatase domain) (COG1648; EC 1.3.1.76): DESAF_RS14775 (WP_041281489.1, 225 aa)
  precorrin-2 + NAD(+) = sirohydrochlorin + NADH + 2 H(+)
Not found in this genome: HemE (COG0407), HemF (COG0408), HemY (COG1232), HemJ (COG1981), HemH (COG0276)
